L-phenylalanine degradation in Flavobacterium fontis

Class: Amino-acid degradation. Proteins placed by automatic annotation (unreviewed entries).

Other members. Genes: SAMN05444377_10578 (A0A1M4ZZA2)
